Organism: Methylobacterium oryzihabitans. Proteins placed by automatic annotation (unreviewed entries).

Sub-pathway: L-seryl-tRNA(Sec) from L-serine and tRNA(Sec)
Step 1 of 1: serine--tRNA ligase (EC 6.1.1.11). Genes: serS (EOE48_21925, A0A437NXU5)
  tRNA(Sec) + L-serine + ATP = L-seryl-tRNA(Sec) + AMP + diphosphate + H(+) [RHEA:42580]
  tRNA(Ser) + L-serine + ATP = L-seryl-tRNA(Ser) + AMP + diphosphate + H(+) [RHEA:12292]

Sub-pathway: selenocysteinyl-tRNA(Sec) from L-seryl-tRNA(Sec) (bacterial route)
Step 1 of 1: L-seryl-tRNA(Sec) selenium transferase (EC 2.9.1.1). Genes: selA (EOE48_18470, A0A3S3U536)
  L-seryl-tRNA(Sec) + selenophosphate + H(+) = L-selenocysteinyl-tRNA(Sec) + phosphate [RHEA:22728]

Pathway: selenocysteinyl-tRNA(Sec) biosynthesis (aminoacyl-trna biosynthesis) in Methylobacterium oryzihabitans.
